Na+-translocating Fd:NADH oxidoreductase in Tepidanaerobacter acetatoxydans Re1

Genome GCF_000213235.1 (Clostridia); 6 of 6 orthologous groups present.

- RnfA, Na+-translocating ferredoxin:NAD+ oxidoreductase RNF, RnfA subunit (COG4657; EC 7.2.1.2): TEPRE1_RS09380 (WP_013778933.1, 196 aa)
- RnfB, Na+-translocating ferredoxin:NAD+ oxidoreductase RNF, RnfB subunit (COG2878; EC 7.2.1.2): TEPRE1_RS09375 (WP_013778932.1, 345 aa)
- RnfC, Na+-translocating ferredoxin:NAD+ oxidoreductase  RNF, RnfC subunit (COG4656; EC 7.2.1.2): TEPRE1_RS09400 (WP_013778937.1, 440 aa)
- RnfD, Na+-translocating ferredoxin:NAD+ oxidoreductase  RNF, RnfD subunit (COG4658; EC 7.2.1.2): TEPRE1_RS09395 (WP_013778936.1, 307 aa)
- RnfE, Na+-translocating ferredoxin:NAD+ oxidoreductase  RNF, RnfE subunit (COG4660; EC 7.2.1.2): TEPRE1_RS09385 (WP_013778934.1, 198 aa)
- RnfG, Na+-translocating ferredoxin:NAD+ oxidoreductase RNF, RnfG subunit (COG4659; EC 7.2.1.2): TEPRE1_RS09390 (WP_013778935.1, 180 aa)
